Lipid IV(A) biosynthesis in Helicobacter cholecystus

Class: Glycolipid biosynthesis. Proteins placed by automatic annotation (unreviewed entries).

Sub-pathway: lipid IV(A) from (3R)-3-hydroxytetradecanoyl-[acyl-carrier-protein] and UDP-N-acetyl-alpha-D-glucosamine
Step 1 of 6: acyl-[acyl-carrier-protein]--UDP-N-acetylglucosamine O-acyltransferase (EC 2.3.1.129). Genes: lpxA (CQA62_01115, A0A3D8IZJ8)
  a (3R)-hydroxyacyl-[ACP] + UDP-N-acetyl-alpha-D-glucosamine = a UDP-3-O-[(3R)-3-hydroxyacyl]-N-acetyl-alpha-D-glucosamine + holo-[ACP] [RHEA:67812]
Step 2 of 6: UDP-3-O-acyl-N-acetylglucosamine deacetylase (EC 3.5.1.108). Genes: lpxC (CQA62_00665, A0A3D8IXH2)
  a UDP-3-O-[(3R)-3-hydroxyacyl]-N-acetyl-alpha-D-glucosamine + H2O = a UDP-3-O-[(3R)-3-hydroxyacyl]-alpha-D-glucosamine + acetate [RHEA:67816]
Step 6 of 6: tetraacyldisaccharide 4'-kinase (EC 2.7.1.130). Genes: lpxK (CQA62_04550, A0A3D8IVW1)
  a lipid A disaccharide + ATP = a lipid IVA + ADP + H(+) [RHEA:67840]
